# Lysine biosynthesis - Aggregatimonas sangjinii
KEGG pathway asag00300
Organism: Aggregatimonas sangjinii (Prokaryotes > Bacteria > Bacteroidota > Aggregatimonas)
Projected from a reference pathway through KEGG orthologs, so not all of it need apply to this organism.
Class: Metabolism > Amino acid metabolism

[Lysine biosynthesis, DAP aminotransferase pathway, aspartate => lysine (module M00527, complete in this genome)]
(1) L-Aspartate => 4-Phospho-L-aspartate. ATP + L-Aspartate <=> ADP + 4-Phospho-L-aspartate (R00480, EC 2.7.2.4). Catalysed by aspartate kinase: FGM00_15275; bifunctional aspartokinase / homoserine dehydrogenase 1: thrA (FGM00_02065), thrA (FGM00_04530).
(2) 4-Phospho-L-aspartate => L-Aspartate 4-semialdehyde. L-Aspartate 4-semialdehyde + Orthophosphate + NADP+ <=> 4-Phospho-L-aspartate + NADPH + H+ (R02291, EC 1.2.1.11). Catalysed by aspartate-semialdehyde dehydrogenase: FGM00_18540.
(3) L-Aspartate 4-semialdehyde => (2S,4S)-4-Hydroxy-2,3,4,5-tetrahydrodipicolinate. L-Aspartate 4-semialdehyde + Pyruvate <=> (2S,4S)-4-Hydroxy-2,3,4,5-tetrahydrodipicolinate + H2O (R10147, EC 4.3.3.7). Catalysed by 4-hydroxy-tetrahydrodipicolinate synthase: FGM00_09115.
(4) (2S,4S)-4-Hydroxy-2,3,4,5-tetrahydrodipicolinate => 2,3,4,5-Tetrahydrodipicolinate. 2,3,4,5-Tetrahydrodipicolinate + NAD+ + H2O <=> (2S,4S)-4-Hydroxy-2,3,4,5-tetrahydrodipicolinate + NADH + H+ (R04198, EC 1.17.1.8). Catalysed by 4-hydroxy-tetrahydrodipicolinate reductase: dapB (FGM00_05660). Alternatively: 2,3,4,5-Tetrahydrodipicolinate + NADP+ + H2O <=> (2S,4S)-4-Hydroxy-2,3,4,5-tetrahydrodipicolinate + NADPH + H+ (R04199, EC 1.17.1.8). Catalysed by 4-hydroxy-tetrahydrodipicolinate reductase: dapB.
(5) 2,3,4,5-Tetrahydrodipicolinate <=> LL-2,6-Diaminoheptanedioate. LL-2,6-Diaminoheptanedioate + 2-Oxoglutarate <=> 2,3,4,5-Tetrahydrodipicolinate + L-Glutamate + H2O (R07613, EC 2.6.1.83). Catalysed by LL-diaminopimelate aminotransferase: FGM00_02365.
(6) LL-2,6-Diaminoheptanedioate <=> meso-2,6-Diaminoheptanedioate (R02735, EC 5.1.1.7). Catalysed by diaminopimelate epimerase: FGM00_09260.
(7) meso-2,6-Diaminoheptanedioate => L-Lysine. meso-2,6-Diaminoheptanedioate <=> L-Lysine + CO2 (R00451, EC 4.1.1.20). Catalysed by diaminopimelate decarboxylase: lysA (FGM00_11950).

[Lysine biosynthesis, succinyl-DAP pathway, aspartate => lysine (module M00016, partly present)]
(1) L-Aspartate => 4-Phospho-L-aspartate. Reaction R00480 (FGM00_15275, thrA), as in step 1 of module M00527.
(2) 4-Phospho-L-aspartate => L-Aspartate 4-semialdehyde. Reaction R02291 (FGM00_18540), as in step 2 of module M00527.
(3) L-Aspartate 4-semialdehyde => (2S,4S)-4-Hydroxy-2,3,4,5-tetrahydrodipicolinate. Reaction R10147 (FGM00_09115), as in step 3 of module M00527.
(4) (2S,4S)-4-Hydroxy-2,3,4,5-tetrahydrodipicolinate => 2,3,4,5-Tetrahydrodipicolinate. Reaction R04198 (dapB), as in step 4 of module M00527. Alternatively: Reaction R04199 (dapB), as in step 4 of module M00527.
(5) 2,3,4,5-Tetrahydrodipicolinate => N-Succinyl-2-L-amino-6-oxoheptanedioate. Succinyl-CoA + 2,3,4,5-Tetrahydrodipicolinate + H2O <=> CoA + N-Succinyl-2-L-amino-6-oxoheptanedioate (R04365, EC 2.3.1.117). Catalysed by 2,3,4,5-tetrahydropyridine-2,6-dicarboxylate N-succinyltransferase: FGM00_04215.
(6) N-Succinyl-2-L-amino-6-oxoheptanedioate <=> N-Succinyl-LL-2,6-diaminoheptanedioate. N-Succinyl-LL-2,6-diaminoheptanedioate + 2-Oxoglutarate <=> N-Succinyl-2-L-amino-6-oxoheptanedioate + L-Glutamate (R04475, EC 2.6.1.17). Catalysed by acetylornithine/N-succinyldiaminopimelate aminotransferase: FGM00_00490, FGM00_10555.
(7) N-Succinyl-LL-2,6-diaminoheptanedioate => LL-2,6-Diaminoheptanedioate. Reaction R02734. No gene is listed for this step.
(8) LL-2,6-Diaminoheptanedioate <=> meso-2,6-Diaminoheptanedioate. Reaction R02735 (FGM00_09260), as in step 6 of module M00527.
(9) meso-2,6-Diaminoheptanedioate => L-Lysine. Reaction R00451 (lysA), as in step 7 of module M00527.

[Further reactions]
* meso-2,6-Diaminoheptanedioate => UDP-N-acetylmuramoyl-L-alanyl-gamma-D-glutamyl-meso-2,6-diaminopimelate. ATP + UDP-N-acetylmuramoyl-L-alanyl-D-glutamate + meso-2,6-Diaminoheptanedioate <=> ADP + Orthophosphate + UDP-N-acetylmuramoyl-L-alanyl-gamma-D-glutamyl-meso-2,6-diaminopimelate (R02788, EC 6.3.2.13). Catalysed by UDP-N-acetylmuramoyl-L-alanyl-D-glutamate--2,6-diaminopimelate ligase: FGM00_02535.
* UDP-N-acetylmuramoyl-L-alanyl-gamma-D-glutamyl-meso-2,6-diaminopimelate => UDP-N-acetylmuramoyl-L-alanyl-D-glutamyl-6-carboxy-L-lysyl-D-alanyl-D-alanine. ATP + UDP-N-acetylmuramoyl-L-alanyl-gamma-D-glutamyl-meso-2,6-diaminopimelate + D-Alanyl-D-alanine <=> ADP + Orthophosphate + UDP-N-acetylmuramoyl-L-alanyl-D-glutamyl-6-carboxy-L-lysyl-D-alanyl-D-alanine (R04617, EC 6.3.2.10). Catalysed by UDP-N-acetylmuramoyl-tripeptide--D-alanyl-D-alanine ligase: FGM00_01845.
* L-Homoserine <=> L-Aspartate 4-semialdehyde. L-Homoserine + NAD+ <=> L-Aspartate 4-semialdehyde + NADH + H+ (R01773, EC 1.1.1.3). Catalysed by bifunctional aspartokinase / homoserine dehydrogenase 1: thrA.
* L-Homoserine <=> L-Aspartate 4-semialdehyde. L-Homoserine + NADP+ <=> L-Aspartate 4-semialdehyde + NADPH + H+ (R01775, EC 1.1.1.3). Catalysed by bifunctional aspartokinase / homoserine dehydrogenase 1: thrA.

[Modules complete in this genome]
* Lysine biosynthesis, DAP aminotransferase pathway, aspartate => lysine (M00527)
